Biosynthesis of various antibiotics - Burkholderia mallei NCTC 10247
KEGG pathway bmaz00998
Organism: Burkholderia mallei NCTC 10247 (Prokaryotes > Bacteria > Betaproteobacteria > Burkholderia)
Projected from a reference pathway through KEGG orthologs, so not all of it need apply to this organism.
Class: Metabolism > Biosynthesis of other secondary metabolites

[Reactions]
Anthraniloyl-CoA => 2-Methylquinolin-4-ol. Anthraniloyl-CoA + 2 Malonyl-CoA <=> 2-Methylquinolin-4-ol + 3 CO2 + 3 CoA (R12049, EC 2.3.1.-). Catalysed by acyl carrier protein: acpP (BM44_1400), BM44_264.
Phosphoenolpyruvate <=> 3-Phosphonopyruvate (R00661, EC 5.4.2.9). Catalysed by phosphoenolpyruvate phosphomutase: aepX (BM44_3974).
3-Phosphonopyruvate => Phosphonoacetaldehyde. 3-Phosphonopyruvate <=> Phosphonoacetaldehyde + CO2 (R04053, EC 4.1.1.82). Catalysed by phosphonopyruvate decarboxylase: aepY (BM44_3973).
